Solyc05g009720.2 targets
Solanum lycopersicum, PlantRegMap

Method: promoter motif matches that lie in conserved elements or pass the FunTFBS conservation filter

Targets with a functional binding site (FunTFBS) (10):
Solyc12g005010.1, Solyc11g045100.1, Solyc05g039970.1, Solyc02g086140.1, Solyc01g057810.1, Solyc06g007530.2, Solyc11g006530.1, Solyc10g050610.1, Solyc07g064360.1, Solyc05g043250.1

Targets with a motif in a conserved element (90):
Solyc02g011800.1, Solyc11g064890.1, Solyc09g064360.1, Solyc08g080050.2, Solyc02g079330.2, Solyc01g056840.1, Solyc12g009840.1, Solyc02g011780.1, Solyc06g076280.1, Solyc11g056340.1, Lyk2, Solyc05g054800.1, Solyc03g083280.2, Solyc03g114010.1, Solyc06g054100.1, Solyc10g074970.1, Solyc09g031840.1, Solyc08g044490.1, Solyc03g118260.1, Solyc10g049550.1, Solyc07g040830.1, Solyc07g049560.2, Solyc08g080430.1, GA3ox1, Solyc08g007770.2,
Solyc03g112580.2, Solyc01g087330.2, Solyc05g016120.1, Solyc10g044640.1, Solyc12g035950.1, Solyc02g092080.1, Solyc01g111360.2, Solyc12g005540.1, Solyc01g047590.1, Solyc10g049640.1, Solyc08g007940.2, Solyc08g065450.1, Solyc08g078470.2, Solyc01g006350.2, Solyc03g026410.1, Solyc07g005840.2, Solyc05g016130.1, Solyc12g099640.1, Solyc02g088800.1, Solyc02g094610.1, Solyc11g066990.1, Solyc11g021300.1, Solyc08g067970.2, Solyc08g081180.2, Solyc09g083060.2,
Solyc01g107460.2, Solyc08g067270.2, Solyc04g050840.1, Solyc08g081760.1, Solyc08g023410.1, Solyc12g008730.1, Solyc12g035960.1, Solyc08g067040.2, Solyc02g069630.2, Solyc12g044800.1, Solyc09g018460.1, Solyc11g021280.1, Solyc11g007660.1, Solyc12g006200.1, Solyc08g078050.1, Solyc08g061400.1, Solyc05g013530.2, Solyc10g080470.1, Solyc05g012550.2, Solyc02g088330.2, Solyc10g019000.1, Solyc09g031830.1, Solyc12g063050.1, Solyc10g049410.1, Solyc06g050560.2,
Solyc03g115430.2, Solyc06g066030.2, Solyc09g015820.2, Solyc10g081440.1, Solyc03g113760.2, Solyc09g075120.2, Solyc04g054280.1, Solyc02g063180.2, Solyc11g013240.1, Solyc10g085620.1, Solyc09g015430.2, Solyc12g036020.1, Solyc12g094700.1, Solyc02g090480.2, Solyc05g006270.1
